Pathway: Caprolactam degradation - Billgrantia diversa
KEGG pathway hamc00930
Organism: Billgrantia diversa (Prokaryotes > Bacteria > other Gammaproteobacteria > Billgrantia)
Derived from the reference map by orthology, which does not show that the pathway is active here.
Class: Metabolism > Xenobiotics biodegradation and metabolism

## Reactions
  epsilon-Caprolactone => 6-Hydroxyhexanoic acid. epsilon-Caprolactone + H2O <=> 6-Hydroxyhexanoic acid (R03751, EC 3.1.1.17). Catalysed by gluconolactonase: HNO52_01295.
  Adipyl-CoA => 5-Carboxy-2-pentenoyl-CoA. Adipyl-CoA + FAD <=> 5-Carboxy-2-pentenoyl-CoA + FADH2 (R06943, EC 1.3.99.-). Catalysed by acyl-CoA dehydrogenase: HNO52_10020.
  5-Carboxy-2-pentenoyl-CoA => (3S)-3-Hydroxyadipyl-CoA. 5-Carboxy-2-pentenoyl-CoA + H2O <=> (3S)-3-Hydroxyadipyl-CoA (R06942, EC 4.2.1.17). Catalysed by enoyl-CoA hydratase: HNO52_03755; 3-hydroxyacyl-CoA dehydrogenase / enoyl-CoA hydratase / 3-hydroxybutyryl-CoA epimerase / enoyl-CoA isomerase: fadB (HNO52_14150).
  (3S)-3-Hydroxyadipyl-CoA => 3-Oxoadipyl-CoA. (3S)-3-Hydroxyadipyl-CoA + NAD+ <=> 3-Oxoadipyl-CoA + NADH + H+ (R06941, EC 1.1.1.35). Catalysed by 3-hydroxyacyl-CoA dehydrogenase / enoyl-CoA hydratase / 3-hydroxybutyryl-CoA epimerase / enoyl-CoA isomerase: fadB.
